EMBL GEMs Poinsettia branch inducing phytoplasma str JR1: Methionine Metabolism
Organism: Poinsettia branch inducing phytoplasma str JR1
6 reactions and 1 gene.
The model file names no subsystems; reactions are grouped by the subsystem or pathway that their identifiers have in BiGG, VMH, KEGG or MetaCyc, so a group may be only a fragment of its pathway.

reaction | equation | compartment | EC | gene rule | PMID
CYSTL: Cystathionine b-lyase | L-Cystathionine + H2O -> L-Homocysteine + Ammonium + Pyruvate | cytosol | 4.4.1.8 | - | -
HCYSMT: Homocysteine S-methyltransferase | S-Adenosyl-L-methionine + L-Homocysteine -> S-Adenosyl-L-homocysteine + H+ + L-Methionine | cytosol | 2.1.1.10 | - | -
CYTOM: Cytosine 5 methyltransferase | S-Adenosyl-L-methionine + Cytosine <-> S-Adenosyl-L-homocysteine + H+ + 5-Methylcytosine | cytosol | 2.1.1.37 | - | -
METAT: Methionine adenosyltransferase | ATP + H2O + L-Methionine -> S-Adenosyl-L-methionine + Phosphate + Diphosphate | cytosol | 2.5.1.6 | WP_017191864.1 | -
METOX2s: Methionine oxidation 2 (spontaneous) | Hydrogen peroxide + L-Methionine -> H2O + L-methionine-R-sulfoxide | cytosol | - | none (spontaneous) | -
METSOXR2: L-methionine-R-sulfoxide reductase | L-methionine-R-sulfoxide + Reduced thioredoxin -> H2O + L-Methionine + Oxidized thioredoxin | cytosol | 1.8.4.14 | - | -